Transferases: acyltransferases (EC 2.3) in the metabolic network bigg_iSDY_1059 of Shigella dysenteriae serotype 1 (strain Sd197)

- Glutathione hydralase (periplasmic) (GTHRDHpp): glutathione + H2O => L-cysteinylglycine + L-glutamate [periplasmic space]. Genes: SDY_3595. EC 2.3.2.2, 3.4.19.13
- Beta-ketoacyl-ACP synthase (KAS14): Acetyl-[pcp] + carboxyacetyl-[acyl-carrier protein] => acyl carrier protein + CO2 + acetoacetyl-[acp] [cytoplasm]. Genes: SDY_2522 or SDY_2055. EC 2.3.1.179, 2.3.1.41
- Malonyl-CoA-ACP transacylase (MCOATA): malonyl-CoA + acyl carrier protein <=> CoA + carboxyacetyl-[acyl-carrier protein] [cytoplasm]. Genes: SDY_2056 and SDY_2058. EC 2.3.1.39
- UDP-3-O-(3-hydroxymyristoyl)glucosamine acyltransferase (U23GAAT): UDP-3-O-[(3R)-3-hydroxytetradecanoyl]-alpha-D-glucosamine + (3R)-3-Hydroxytetradecanoyl-[acyl-carrier protein] => acyl carrier protein + UDP-2-N,3-O-bis[(3R)-3-hydroxytetradecanoyl]-alpha-D-glucosamine [cytoplasm]. Genes: SDY_0195. EC 2.3.1.191
- UDP-N-acetylglucosamine acyltransferase (UAGAAT): UDP-N-acetyl-alpha-D-glucosamine + (3R)-3-Hydroxytetradecanoyl-[acyl-carrier protein] <=> UDP-3-O-(3-hydroxytetradecanoyl)-N-acetylglucosamine + acyl carrier protein [cytoplasm]. Genes: SDY_2056 and SDY_0197. EC 2.3.1.129
- 2-acyl-glycerophospho-ethanolamine acyltransferase (n-C18:0) (2AGPEAT180): ATP + octadecanoate + 2-octadecanoyl-sn-glycero-3-phosphoethanolamine zwitterion => diphosphate + AMP + 1,2-distearoylphosphatidylethanolamine [cytoplasm]. Genes: SDY_3053. EC 2.3.1.40
- Acetyl-CoA C-acyltransferase (butanoyl-CoA) (r) (ACACT2r): acetyl-CoA + butanoyl-CoA <=> 3-oxohexanoyl-CoA + CoA [cytoplasm]. Genes: SDY_3900 or SDY_2543. EC 2.3.1.16
- Acetyl-CoA ACP transacylase (ACOATA): acetyl-CoA + acyl carrier protein <=> CoA + Acetyl-[pcp] [cytoplasm]. Genes: SDY_2056 and SDY_2059. EC 2.3.1.180
- 8-amino-7-oxononanoate synthase (AOXSr2): L-alanine + 6-carboxyhexanoyl-CoA => acyl carrier protein + CO2 + (8S)-8-amino-7-oxononanoate [cytoplasm]. Genes: SDY_0830. EC 2.3.1.47
- Glycine C-acetyltransferase (GLYAT): acetyl-CoA + glycine <=> (2S)-2-amino-3-oxobutanoate + CoA [cytoplasm]. Genes: SDY_4050. EC 2.3.1.29
- Homoserine O-succinyltransferase (HSST): succinyl-CoA + L-homoserine => CoA + O-succinyl-L-homoserine [cytoplasm]. Genes: SDY_4330. EC 2.3.1.46
- 2-isopropylmalate synthase (IPPS): acetyl-CoA + 3-methyl-2-oxobutanoate + H2O => CoA + H(+) + (2S)-2-isopropylmalate [cytoplasm]. Genes: SDY_0101. EC 2.3.3.13
- 2-Oxobutanoate formate lyase (OBTFL): CoA + 2-oxobutanoate => propanoyl-CoA + formate [cytoplasm]. Genes: (SDY_2822 and SDY_2359 and SDY_2358) or (SDY_3306 and SDY_2359) or (SDY_2359 and SDY_2358). EC 2.3.1.54
- Phosphate acetyltransferase (PTA2): propanoyl-CoA + phosphate => CoA + propanoyl phosphate [cytoplasm]. Genes: SDY_2493. EC 2.3.1.8
- Pyruvate formate lyase (PFL): CoA + pyruvate => acetyl-CoA + formate [cytoplasm]. Genes: (SDY_2822 and SDY_2359 and SDY_2358) or (SDY_3787 and SDY_3786) or (SDY_3306 and SDY_2359) or (SDY_2359 and SDY_2358). EC 2.3.1.54
- Phosphotransacetylase (PTAr): acetyl-CoA + phosphate <=> CoA + acetyl phosphate [cytoplasm]. Genes: SDY_2493. EC 2.3.1.8
- Serine O-acetyltransferase (SERAT): acetyl-CoA + L-serine <=> CoA + O-acetyl-L-serine [cytoplasm]. Genes: SDY_4040. EC 2.3.1.30
- Tetrahydrodipicolinate succinylase (THDPS): succinyl-CoA + (S)-2,3,4,5-tetrahydrodipicolinate + H2O => CoA + (S)-2-succinylamino-6-oxoheptanedioate [cytoplasm]. Genes: SDY_0182. EC 2.3.1.117
- D-glucose O-acetyltransferase (GLCATr): acetyl-CoA + D-glucose <=> CoA + 6-O-acetyl-beta-D-glucose [cytoplasm]. Genes: SDY_0460. EC 2.3.1.79
- Beta-ketoacyl-ACP synthase (2) (KAS15): acetyl-CoA + carboxyacetyl-[acyl-carrier protein] => CoA + CO2 + acetoacetyl-[acp] [cytoplasm]. Genes: SDY_2059. EC 2.3.1.180
- Maltose O-acetyltransferase (MALTATr): acetyl-CoA + D-maltose <=> CoA + 1-O-acetylmaltose [cytoplasm]. Genes: SDY_0460. EC 2.3.1.79
- Acetyl-CoA C-acyltransferase (decanoyl-CoA) (r) (ACACT5r): decanoyl-CoA + acetyl-CoA <=> CoA + 3-oxododecanoyl-CoA [cytoplasm]. Genes: SDY_3900 or SDY_2543. EC 2.3.1.16
- Acetyl-CoA C-acetyltransferase (ACACT1r): acetoacetyl-CoA + CoA <=> 2 acetyl-CoA [cytoplasm]. Genes: SDY_3900 or SDY_2543. EC 2.3.1.16
- Acetyl-CoA C-acyltransferase (hexanoyl-CoA) (r) (ACACT3r): 3-oxooctanoyl-CoA + CoA <=> hexanoyl-CoA + acetyl-CoA [cytoplasm]. Genes: SDY_3900 or SDY_2543. EC 2.3.1.16
- Acetyl-CoA C-acyltransferase (octanoyl-CoA) (r) (ACACT4r): octanoyl-CoA + acetyl-CoA <=> 3-oxodecanoyl-CoA + CoA [cytoplasm]. Genes: SDY_3900 or SDY_2543. EC 2.3.1.16
- Acetyl-CoA C-acyltransferase (dodecanoyl-CoA) (r) (ACACT6r): dodecanoyl-CoA + acetyl-CoA <=> 3-oxotetradecanoyl-CoA + CoA [cytoplasm]. Genes: SDY_3900 or SDY_2543. EC 2.3.1.16
- Acetyl-CoA C-acyltransferase (tetradecanoyl-CoA) (r) (ACACT7r): acetyl-CoA + tetradecanoyl-CoA <=> 3-oxohexadecanoyl-CoA + CoA [cytoplasm]. Genes: SDY_3900 or SDY_2543. EC 2.3.1.16
- Acetyl-CoA acyltransferase (hexadecanoyl-CoA), (r) (ACACT8r): acetyl-CoA + hexadecanoyl-CoA <=> 3-oxooctadecanoyl-CoA + CoA [cytoplasm]. Genes: SDY_3900 or SDY_2543. EC 2.3.1.16
- Acetyl-CoA:anthranilate acetyltransferase (ACANTHAT): acetyl-CoA + anthranilate => CoA + N-acetylanthranilate [cytoplasm]. Genes: nhoA. EC 2.3.1.118
- Arginine succinyltransferase (AST): succinyl-CoA + L-arginine => CoA + N(2)-succinyl-L-arginine + H(+) [cytoplasm]. Genes: SDY_1530. EC 2.3.1.109
- Citrate synthase (CS): acetyl-CoA + oxaloacetate + H2O => citrate + CoA + H(+) [cytoplasm]. Genes: SDY_0658. EC 2.3.3.16, 2.3.3.1
- Glucosamine-1-phosphate N-acetyltransferase (G1PACT): acetyl-CoA + alpha-D-glucosamine 1-phosphate => CoA + N-acetyl-alpha-D-glucosamine 1-phosphate + H(+) [cytoplasm]. Genes: SDY_4018. EC 2.3.1.157
- DTDP-4-amino-4,6-dideoxy-D-glucose acetyltransferase (TDPADGAT): acetyl-CoA + dTDP-4-amino-4,6-dideoxy-alpha-D-glucose => CoA + dTDP-4-acetamido-4,6-dideoxy-alpha-D-galactose + H(+) [cytoplasm]. Genes: SDY_3958. EC 2.3.1.210
- Glycerol-3-phosphate acyltransferase (C16:0) (G3PAT160): sn-glycerol 3-phosphate + palmitoyl-[acyl-carrier protein] => acyl carrier protein + 1-hexadecanoyl-sn-glycero-3-phosphate [cytoplasm]. Genes: SDY_2056 and SDY_4533. EC 2.3.1.15
- N-acetylglutamate synthase (ACGS): acetyl-CoA + L-glutamate => CoA + N-acetyl-L-glutamate + H(+) [cytoplasm]. Genes: SDY_3035. EC 2.3.1.1
- 2-acyl-glycerophospho-ethanolamine acyltransferase (n-C16:0) (2AGPEAT160): hexadecanoate + ATP + 2-hexadecanoyl-sn-glycero-3-phosphoethanolamine => diphosphate + AMP + 1,2-dihexadecanoyl-sn-glycero-3-phosphoethanolamine [cytoplasm]. Genes: SDY_3053. EC 2.3.1.40
- 3-oxoacyl-[acyl-carrier-protein] synthase (n-C10:0) (3OAS100): carboxyacetyl-[acyl-carrier protein] + Octanoyl-ACP (n-C8:0ACP) => acyl carrier protein + CO2 + 3-Oxodecanoyl-[acyl-carrier protein] [cytoplasm]. Genes: SDY_2522 or SDY_2055. EC 2.3.1.86
- 3-oxoacyl-[acyl-carrier-protein] synthase (n-C12:0) (3OAS120): carboxyacetyl-[acyl-carrier protein] + Decanoyl-ACP (n-C10:0ACP) => acyl carrier protein + CO2 + 3-Oxododecanoyl-[acyl-carrier protein] [cytoplasm]. Genes: SDY_2522 or SDY_2055. EC 2.3.1.86
- 3-oxoacyl-[acyl-carrier-protein] synthase (n-C12:1) (3OAS121): Cis-dec-3-enoyl-[acyl-carrier protein] (n-C10:1) + carboxyacetyl-[acyl-carrier protein] => acyl carrier protein + CO2 + 3-oxo-cis-dodec-5-enoyl-[acyl-carrier protein] [cytoplasm]. Genes: SDY_2522. EC 2.3.1.41
- 3-oxoacyl-[acyl-carrier-protein] synthase (n-C14:0) (3OAS140): Dodecanoyl-[acyl-carrier protein] + carboxyacetyl-[acyl-carrier protein] => acyl carrier protein + CO2 + 3-Oxotetradecanoyl-[acyl-carrier protein] [cytoplasm]. Genes: SDY_2522 or SDY_2055. EC 2.3.1.86
- 3-oxoacyl-[acyl-carrier-protein] synthase (n-C14:1) (3OAS141): Cis-dodec-5-enoyl-[acyl-carrier protein] (n-C12:1) + carboxyacetyl-[acyl-carrier protein] => acyl carrier protein + CO2 + 3-oxo-cis-myristol-7-eoyl-[acyl-carrier protein] [cytoplasm]. Genes: SDY_2522. EC 2.3.1.41
- 3-oxoacyl-[acyl-carrier-protein] synthase (n-C16:0) (3OAS160): myristoyl-[acyl-carrier protein] + carboxyacetyl-[acyl-carrier protein] => acyl carrier protein + CO2 + 3-Oxohexadecanoyl-[acyl-carrier protein] [cytoplasm]. Genes: SDY_2522 or SDY_2055. EC 2.3.1.86
- 3-oxoacyl-[acyl-carrier-protein] synthase (n-C16:1) (3OAS161): Cis-tetradec-7-enoyl-[acyl-carrier protein] (n-C14:1) + carboxyacetyl-[acyl-carrier protein] => acyl carrier protein + CO2 + 3-oxo-cis-palm-9-eoyl-[acyl-carrier protein] [cytoplasm]. Genes: SDY_2522. EC 2.3.1.41
- 3-oxoacyl-[acyl-carrier-protein] synthase (n-C18:0) (3OAS180): palmitoyl-[acyl-carrier protein] + carboxyacetyl-[acyl-carrier protein] => acyl carrier protein + CO2 + 3-Oxooctadecanoyl-[acyl-carrier protein] [cytoplasm]. Genes: SDY_2522 or SDY_2055. EC 2.3.1.41
- 3-oxoacyl-[acyl-carrier-protein] synthase (n-C18:1) (3OAS181): carboxyacetyl-[acyl-carrier protein] + Cis-hexadec-9-enoyl-[acyl-carrier protein] (n-C16:1) => acyl carrier protein + CO2 + 3-oxo-cis-vacc-11-enoyl-[acyl-carrier protein] [cytoplasm]. Genes: SDY_2055. EC 2.3.1.179
- 3-oxoacyl-[acyl-carrier-protein] synthase (n-C6:0) (3OAS60): carboxyacetyl-[acyl-carrier protein] + Butyryl-ACP (n-C4:0ACP) => acyl carrier protein + CO2 + 3-Oxohexanoyl-[acyl-carrier protein] [cytoplasm]. Genes: SDY_2522 or SDY_2055. EC 2.3.1.86
- 3-oxoacyl-[acyl-carrier-protein] synthase (n-C8:0) (3OAS80): Hexanoyl-[acp] + carboxyacetyl-[acyl-carrier protein] => acyl carrier protein + CO2 + 3-Oxooctanoyl-[acyl-carrier protein] [cytoplasm]. Genes: SDY_2522 or SDY_2055. EC 2.3.1.86
- 1-tetradecanoyl-sn-glycerol 3-phosphate O-acyltransferase (n-C12:0) (AGPAT120): 1-dodecanoyl-sn-glycerol 3-phosphate + Dodecanoyl-[acyl-carrier protein] => acyl carrier protein + 1,2-didodecanoyl-sn-glycerol 3-phosphate [cytoplasm]. Genes: SDY_3219. EC 2.3.1.51
- 1-tetradecanoyl-sn-glycerol 3-phosphate O-acyltransferase (n-C14:0) (AGPAT140): 1-tetradecanoyl-sn-glycerol 3-phosphate + myristoyl-[acyl-carrier protein] => acyl carrier protein + dimyristoyl phosphatidic acid [cytoplasm]. Genes: SDY_3219. EC 2.3.1.51
- 1-tetradec-7-enoyl-sn-glycerol 3-phosphate O-acyltransferase (n-C14:1) (AGPAT141): Cis-tetradec-7-enoyl-[acyl-carrier protein] (n-C14:1) + 1-(7Z-tetradecenoyl)-sn-glycero-3-phosphate(2-) => acyl carrier protein + 1,2-ditetradec-7-enoyl-sn-glycerol 3-phosphate [cytoplasm]. Genes: SDY_3219. EC 2.3.1.51
- 1-hexadecanoyl-sn-glycerol 3-phosphate O-acyltransferase (n-C16:0) (AGPAT160): palmitoyl-[acyl-carrier protein] + 1-hexadecanoyl-sn-glycero-3-phosphate => acyl carrier protein + 1,2-dihexadecanoyl-sn-glycero-3-phosphate [cytoplasm]. Genes: SDY_3219. EC 2.3.1.51
- 1-hexadec-7-enoyl-sn-glycerol 3-phosphate O-acyltransferase (n-C16:1) (AGPAT161): Cis-hexadec-9-enoyl-[acyl-carrier protein] (n-C16:1) + 1-hexadec-9-enoyl-sn-glycerol 3-phosphate => acyl carrier protein + 1,2-dihexadec-9-enoyl-sn-glycerol 3-phosphate [cytoplasm]. Genes: SDY_3219. EC 2.3.1.51
- 1-octadecanoyl-sn-glycerol 3-phosphate O-acyltransferase (n-C18:0) (AGPAT180): Octadecanoyl-ACP (n-C18:0ACP) + 1-octadecanoyl-sn-glycero-3-phosphate => 3-(Phosphonooxy)-1,2-propanediyl dioctadecanoate + acyl carrier protein [cytoplasm]. Genes: SDY_3219. EC 2.3.1.51
- 1-octadec-7-enoyl-sn-glycerol 3-phosphate O-acyltransferase (n-C18:1) (AGPAT181): 1-(11E-octadecenoyl)-sn-glycero-3-phosphate + Cis-octadec-11-enoyl-[acyl-carrier protein] (n-C18:1) => acyl carrier protein + 1,2-dioctadec-11-enoyl-sn-glycerol 3-phosphate [cytoplasm]. Genes: SDY_3219. EC 2.3.1.51
- Enoyl-[acyl-carrier-protein] reductase (NADH) (n-C10:0) (EAR100x): NADH + Trans-Dec-2-enoyl-[acyl-carrier protein] => NAD(+) + Decanoyl-ACP (n-C10:0ACP) [cytoplasm]. Genes: SDY_1368. EC 2.3.1.-
- Enoyl-[acyl-carrier-protein] reductase (NADPH) (n-C10:0) (EAR100y): NADPH + Trans-Dec-2-enoyl-[acyl-carrier protein] => NADP(+) + Decanoyl-ACP (n-C10:0ACP) [cytoplasm]. Genes: SDY_1368. EC 2.3.1.86
- Enoyl-[acyl-carrier-protein] reductase (NADH) (n-C14:0) (EAR140x): NADH + Trans-Tetradec-2-enoyl-[acyl-carrier protein] => NAD(+) + myristoyl-[acyl-carrier protein] [cytoplasm]. Genes: SDY_1368. EC 2.3.1.-
- Enoyl-[acyl-carrier-protein] reductase (NADPH) (n-C14:0) (EAR140y): NADPH + Trans-Tetradec-2-enoyl-[acyl-carrier protein] => NADP(+) + myristoyl-[acyl-carrier protein] [cytoplasm]. Genes: SDY_1368. EC 2.3.1.86
- Enoyl-[acyl-carrier-protein] reductase (NADH) (n-C4:0) (EAR40x): NADH + But-2-enoyl-[acyl-carrier protein] => NAD(+) + Butyryl-ACP (n-C4:0ACP) [cytoplasm]. Genes: SDY_1368. EC 2.3.1.-
- Enoyl-[acyl-carrier-protein] reductase (NADPH) (n-C4:0) (EAR40y): NADPH + But-2-enoyl-[acyl-carrier protein] => NADP(+) + Butyryl-ACP (n-C4:0ACP) [cytoplasm]. Genes: SDY_1368. EC 2.3.1.86
- Enoyl-[acyl-carrier-protein] reductase (NADH) (n-C6:0) (EAR60x): NADH + Trans-Hex-2-enoyl-[acyl-carrier protein] => NAD(+) + Hexanoyl-[acp] [cytoplasm]. Genes: SDY_1368. EC 2.3.1.-
- Enoyl-[acyl-carrier-protein] reductase (NADPH) (n-C6:0) (EAR60y): NADPH + Trans-Hex-2-enoyl-[acyl-carrier protein] => NADP(+) + Hexanoyl-[acp] [cytoplasm]. Genes: SDY_1368. EC 2.3.1.86
- Enoyl-[acyl-carrier-protein] reductase (NADH) (n-C8:0) (EAR80x): NADH + Trans-Oct-2-enoyl-[acyl-carrier protein] => NAD(+) + Octanoyl-ACP (n-C8:0ACP) [cytoplasm]. Genes: SDY_1368. EC 2.3.1.-
- Enoyl-[acyl-carrier-protein] reductase (NADPH) (n-C8:0) (EAR80y): NADPH + Trans-Oct-2-enoyl-[acyl-carrier protein] => NADP(+) + Octanoyl-ACP (n-C8:0ACP) [cytoplasm]. Genes: SDY_1368. EC 2.3.1.86
- Endotoxin Synthesis (lauroyl transferase) (EDTXS1): alpha-Kdo-(2->4)-alpha-Kdo-(2->6)-lipid IVA (E. coli) + Dodecanoyl-[acyl-carrier protein] => acyl carrier protein + KDO(2)-lipid IV(A) with laurate [cytoplasm]. Genes: SDY_2293. EC 2.3.1.241
- Endotoxin Synthesis (myristoyl transferase) (EDTXS2): myristoyl-[acyl-carrier protein] + KDO(2)-lipid IV(A) with laurate => acyl carrier protein + alpha-Kdo-(2->4)-alpha-Kdo-(2->6)-lipid A (E. coli) [cytoplasm]. Genes: SDY_1142. EC 2.3.1.243
- Glycerol-3-phosphate acyltransferase (C12:0) (G3PAT120): sn-glycerol 3-phosphate + Dodecanoyl-[acyl-carrier protein] => 1-dodecanoyl-sn-glycerol 3-phosphate + acyl carrier protein [cytoplasm]. Genes: SDY_2056 and SDY_4533. EC 2.3.1.15
- Glycerol-3-phosphate acyltransferase (C14:0) (G3PAT140): sn-glycerol 3-phosphate + myristoyl-[acyl-carrier protein] => 1-tetradecanoyl-sn-glycerol 3-phosphate + acyl carrier protein [cytoplasm]. Genes: SDY_2056 and SDY_4533. EC 2.3.1.15
- Glycerol-3-phosphate acyltransferase (C14:1) (G3PAT141): sn-glycerol 3-phosphate + Cis-tetradec-7-enoyl-[acyl-carrier protein] (n-C14:1) => acyl carrier protein + 1-(7Z-tetradecenoyl)-sn-glycero-3-phosphate(2-) [cytoplasm]. Genes: SDY_2056 and SDY_4533. EC 2.3.1.15
- Glycerol-3-phosphate acyltransferase (C16:1) (G3PAT161): sn-glycerol 3-phosphate + Cis-hexadec-9-enoyl-[acyl-carrier protein] (n-C16:1) => acyl carrier protein + 1-hexadec-9-enoyl-sn-glycerol 3-phosphate [cytoplasm]. Genes: SDY_2056 and SDY_4533. EC 2.3.1.15
- Glycerol-3-phosphate acyltransferase (C18:0) (G3PAT180): sn-glycerol 3-phosphate + Octadecanoyl-ACP (n-C18:0ACP) => acyl carrier protein + 1-octadecanoyl-sn-glycero-3-phosphate [cytoplasm]. Genes: SDY_2056 and SDY_4533. EC 2.3.1.15
- Glycerol-3-phosphate acyltransferase (C18:1) (G3PAT181): sn-glycerol 3-phosphate + Cis-octadec-11-enoyl-[acyl-carrier protein] (n-C18:1) => 1-(11E-octadecenoyl)-sn-glycero-3-phosphate + acyl carrier protein [cytoplasm]. Genes: SDY_2056 and SDY_4533. EC 2.3.1.15
